Organism: Sequoiadendron giganteum
Source: MapMan bin assignment (PLAZA 5.0)

Phosphatidylinositol 3-kinase component VPS34/PI3K (2):
SEGI_20330, SEGI_22699

Regulatory component VPS30/ATG6 (1):
SEGI_06994

Auxiliary ATG6-stability component TRAF1 (3):
SEGI_09783, SEGI_07200, SEGI_18323

Regulatory kinase component VPS15 (2):
SEGI_30648 SEGI_14388

Complex-I component ATG14 (2):
SEGI_08259 SEGI_31098

Complex-II component VPS38/UVRAG (1):
SEGI_24214

MapMan bin: Protein homeostasis > autophagy > nucleation complexes
Identifier: 19.3.2
Parent bin: Protein homeostasis > autophagy
Child terms with annotated genes: Protein homeostasis > autophagy > nucleation complexes > phosphatidylinositol 3-kinase component VPS34/PI3K (2); Protein homeostasis > autophagy > nucleation complexes > regulatory component VPS30/ATG6 (1); Protein homeostasis > autophagy > nucleation complexes > auxiliary ATG6-stability component TRAF1 (3); Protein homeostasis > autophagy > nucleation complexes > regulatory kinase component VPS15 (2); Protein homeostasis > autophagy > nucleation complexes > complex-I component ATG14 (2); Protein homeostasis > autophagy > nucleation complexes > complex-II component VPS38/UVRAG (1)
